Nitrate reduction (assimilation) in Novosphingobium barchaimii LL02

Class: Nitrogen metabolism. Proteins placed by automatic annotation (unreviewed entries).

Other members. Genes: V474_02665 (A0A0J7XLJ1)
